One subsystem of AGORA2 Lactobacillus rodentium DSM 24759, a genome-scale metabolic model of Lactobacillus rodentium DSM 24759, version 2.01: 111 reactions and 52 genes.
Reactions are grouped by the subsystem they have in other AGORA2 strains.

1. 4-Hydroxybenzoate transport via proton symport
   4-hydroxybenzoate [extracellular] + H+ [extracellular] ⇌ 4-hydroxybenzoate [cytoplasm] + H+ [cytoplasm]

2. Acetaldehyde Reversible Transport
   Acetaldehyde [extracellular] ⇌ Acetaldehyde [cytoplasm]

3. N-Acetyl-D-glucosamine transport via PEP:Pyr PTS, EC 2.7.1.69
   N-acetyl-D-glucosamine [extracellular] + Phosphoenolpyruvate [cytoplasm] → N-acetyl-D-glucosamine 6-phosphate(2-) [cytoplasm] + Pyruvate [cytoplasm]
   Genes: unknown gene and Lactobacillus_rodentium_DSM_24759__.RAST.CDS.1445 and unknown genes

4. acetate transporter
   Acetate [extracellular] ⇌ Acetate [cytoplasm]

5. L-alanyl-L-aspartate transport via ABC system
   L-alanyl-L-aspartate [extracellular] + ATP [cytoplasm] + H2O [cytoplasm] → ADP [cytoplasm] + L-alanyl-L-aspartate [cytoplasm] + H+ [cytoplasm] + phosphate [cytoplasm]
   Genes: Lactobacillus_rodentium_DSM_24759__.RAST.CDS.285 or Lactobacillus_rodentium_DSM_24759__.RAST.CDS.283 or Lactobacillus_rodentium_DSM_24759__.RAST.CDS.286 or Lactobacillus_rodentium_DSM_24759__.RAST.CDS.82 or Lactobacillus_rodentium_DSM_24759__.RAST.CDS.282

6. L-alanyl-L-glutamine transport via ABC system
   L-alanyl-L-glutamine [extracellular] + ATP [cytoplasm] + H2O [cytoplasm] → ADP [cytoplasm] + L-alanyl-L-glutamine [cytoplasm] + H+ [cytoplasm] + phosphate [cytoplasm]
   Genes: Lactobacillus_rodentium_DSM_24759__.RAST.CDS.285 or Lactobacillus_rodentium_DSM_24759__.RAST.CDS.283 or Lactobacillus_rodentium_DSM_24759__.RAST.CDS.286 or Lactobacillus_rodentium_DSM_24759__.RAST.CDS.282 or Lactobacillus_rodentium_DSM_24759__.RAST.CDS.82

7. L-alanyl-L-glutamate transport via ABC system
   L-alanyl-L-glutamate [extracellular] + ATP [cytoplasm] + H2O [cytoplasm] → ADP [cytoplasm] + L-alanyl-L-glutamate [cytoplasm] + H+ [cytoplasm] + phosphate [cytoplasm]
   Genes: Lactobacillus_rodentium_DSM_24759__.RAST.CDS.285 or Lactobacillus_rodentium_DSM_24759__.RAST.CDS.283 or Lactobacillus_rodentium_DSM_24759__.RAST.CDS.286 or Lactobacillus_rodentium_DSM_24759__.RAST.CDS.82 or Lactobacillus_rodentium_DSM_24759__.RAST.CDS.282

8. L-alanylglycine transport via ABC system
   L-alanylglycine [extracellular] + ATP [cytoplasm] + H2O [cytoplasm] → ADP [cytoplasm] + L-alanylglycine [cytoplasm] + H+ [cytoplasm] + phosphate [cytoplasm]
   Genes: Lactobacillus_rodentium_DSM_24759__.RAST.CDS.285 or Lactobacillus_rodentium_DSM_24759__.RAST.CDS.283 or Lactobacillus_rodentium_DSM_24759__.RAST.CDS.286 or Lactobacillus_rodentium_DSM_24759__.RAST.CDS.82 or Lactobacillus_rodentium_DSM_24759__.RAST.CDS.282

9. L-alanyl-L-histidine transport via ABC system
   L-alanyl-L-histidine [extracellular] + ATP [cytoplasm] + H2O [cytoplasm] → ADP [cytoplasm] + L-alanyl-L-histidine [cytoplasm] + H+ [cytoplasm] + phosphate [cytoplasm]
   Genes: Lactobacillus_rodentium_DSM_24759__.RAST.CDS.285 or Lactobacillus_rodentium_DSM_24759__.RAST.CDS.283 or Lactobacillus_rodentium_DSM_24759__.RAST.CDS.286 or Lactobacillus_rodentium_DSM_24759__.RAST.CDS.82 or Lactobacillus_rodentium_DSM_24759__.RAST.CDS.282

10. L-alanyl-L-leucine transport via ABC system
   L-alanyl-L-leucine [extracellular] + ATP [cytoplasm] + H2O [cytoplasm] → ADP [cytoplasm] + L-alanyl-L-leucine [cytoplasm] + H+ [cytoplasm] + phosphate [cytoplasm]
   Genes: Lactobacillus_rodentium_DSM_24759__.RAST.CDS.285 or Lactobacillus_rodentium_DSM_24759__.RAST.CDS.283 or Lactobacillus_rodentium_DSM_24759__.RAST.CDS.286 or Lactobacillus_rodentium_DSM_24759__.RAST.CDS.82 or Lactobacillus_rodentium_DSM_24759__.RAST.CDS.282

11. L-alanyl-L-threonine transport via ABC system
   L-alanyl-L-threonine [extracellular] + ATP [cytoplasm] + H2O [cytoplasm] → ADP [cytoplasm] + L-alanyl-L-threonine [cytoplasm] + H+ [cytoplasm] + phosphate [cytoplasm]
   Genes: Lactobacillus_rodentium_DSM_24759__.RAST.CDS.285 or Lactobacillus_rodentium_DSM_24759__.RAST.CDS.283 or Lactobacillus_rodentium_DSM_24759__.RAST.CDS.286 or Lactobacillus_rodentium_DSM_24759__.RAST.CDS.82 or Lactobacillus_rodentium_DSM_24759__.RAST.CDS.282

12. arbutin transport via PEP:Pyr PTS
   Arbutin [extracellular] + Phosphoenolpyruvate [cytoplasm] → Arbutin 6-phosphate [cytoplasm] + Pyruvate [cytoplasm]
   Genes: Lactobacillus_rodentium_DSM_24759__.RAST.CDS.1445 and unknown genes

13. L arginine transport in via proton symport
   L-arginine [extracellular] + H+ [extracellular] → L-arginine [cytoplasm] + H+ [cytoplasm]

14. Y+Lat2 Utilized Transport
   L-arginine [extracellular] + Ornithine [cytoplasm] ⇌ L-arginine [cytoplasm] + Ornithine [extracellular]
   Genes: Lactobacillus_rodentium_DSM_24759__.RAST.CDS.1051

15. L-aspartate reversible transport via proton symport
   L-aspartate [extracellular] + H+ [extracellular] ⇌ L-aspartate [cytoplasm] + H+ [cytoplasm]

16. Calcium transport via proton antiport, irreversible
   calcium(2+) [extracellular] + H+ [cytoplasm] → calcium(2+) [cytoplasm] + H+ [extracellular]

17. cadmium transport out via ABC system, EC 3.6.3.3, 3.6.3.46
   ATP [cytoplasm] + Cadmium [cytoplasm] + H2O [cytoplasm] → ADP [cytoplasm] + Cadmium [extracellular] + H+ [cytoplasm] + phosphate [cytoplasm]
   Genes: Lactobacillus_rodentium_DSM_24759__.RAST.CDS.1111 or Lactobacillus_rodentium_DSM_24759__.RAST.CDS.810

18. cadmium transport out via antiport, reversible
   Cadmium [cytoplasm] + H+ [extracellular] + potassium [extracellular] ⇌ Cadmium [extracellular] + H+ [cytoplasm] + potassium [cytoplasm]
   Genes: Lactobacillus_rodentium_DSM_24759__.RAST.CDS.157

19. potassium transport via uniport reversible (facilitated diffusion)
   potassium [extracellular] ⇌ potassium [cytoplasm]

20. Zinc transport out via antiport
   H+ [extracellular] + potassium [extracellular] + Zinc [cytoplasm] ⇌ H+ [cytoplasm] + potassium [cytoplasm] + Zinc [extracellular]
   Genes: Lactobacillus_rodentium_DSM_24759__.RAST.CDS.157

21. zinc transport via ABC system, EC 3.6.3.5
   ATP [cytoplasm] + H2O [cytoplasm] + Zinc [extracellular] → ADP [cytoplasm] + H+ [cytoplasm] + phosphate [cytoplasm] + Zinc [cytoplasm]
   Genes: Lactobacillus_rodentium_DSM_24759__.RAST.CDS.20 and Lactobacillus_rodentium_DSM_24759__.RAST.CDS.21 and Lactobacillus_rodentium_DSM_24759__.RAST.CDS.19

22. cellobiose transport via PEPPyr PTS
   cellobiose [extracellular] + Phosphoenolpyruvate [cytoplasm] → 6-Phospho-beta-D-glucosyl-(1,4)-D-glucose [cytoplasm] + Pyruvate [cytoplasm]
   Genes: ((Lactobacillus_rodentium_DSM_24759__.RAST.CDS.662 or Lactobacillus_rodentium_DSM_24759__.RAST.CDS.775) and Lactobacillus_rodentium_DSM_24759__.RAST.CDS.1357) or Lactobacillus_rodentium_DSM_24759__.RAST.CDS.1358

23. L-cysteinylglycine transport via ABC system
   ATP [cytoplasm] + L-cysteinylglycine [extracellular] + H2O [cytoplasm] → ADP [cytoplasm] + L-cysteinylglycine [cytoplasm] + H+ [cytoplasm] + phosphate [cytoplasm]
   Genes: Lactobacillus_rodentium_DSM_24759__.RAST.CDS.285 or Lactobacillus_rodentium_DSM_24759__.RAST.CDS.283 or Lactobacillus_rodentium_DSM_24759__.RAST.CDS.286 or Lactobacillus_rodentium_DSM_24759__.RAST.CDS.82 or Lactobacillus_rodentium_DSM_24759__.RAST.CDS.282

24. CO2 Transporter via Diffusion
   CO2 [extracellular] ⇌ CO2 [cytoplasm]

25. cobalt transport in/out via permease (no H+)
   Co2+ [cytoplasm] ⇌ Co2+ [extracellular]
   Genes: Lactobacillus_rodentium_DSM_24759__.RAST.CDS.840

26. D-Alanine Transport via Proton Symport
   D-alanine [extracellular] + H+ [extracellular] ⇌ D-alanine [cytoplasm] + H+ [cytoplasm]
   Genes: Lactobacillus_rodentium_DSM_24759__.RAST.CDS.1451 or (Lactobacillus_rodentium_DSM_24759__.RAST.CDS.1451 and unknown gene)

27. M-diaminopimelic acid ABC transport
   meso-2,6-Diaminoheptanedioate [extracellular] + ATP [cytoplasm] + H2O [cytoplasm] → meso-2,6-Diaminoheptanedioate [cytoplasm] + ADP [cytoplasm] + H+ [cytoplasm] + phosphate [cytoplasm]

28. d_Serine transport via proton symport
   H+ [extracellular] + D-serine [extracellular] ⇌ H+ [cytoplasm] + D-serine [cytoplasm]
   Genes: Lactobacillus_rodentium_DSM_24759__.RAST.CDS.1451

29. D-Lactate Transport via Proton Symport
   H+ [extracellular] + D-lactate [extracellular] ⇌ H+ [cytoplasm] + D-lactate [cytoplasm]

30. ethanol reversible transport via proton symport
   Ethanol [extracellular] + H+ [extracellular] ⇌ Ethanol [cytoplasm] + H+ [cytoplasm]

31. iron (II) transport via ABC system
   ATP [cytoplasm] + Fe2+ [extracellular] + H2O [cytoplasm] → ADP [cytoplasm] + Fe2+ [cytoplasm] + H+ [cytoplasm] + phosphate [cytoplasm]

32. iron (III) transport via ABC system, EC 3.6.3.30
   ATP [cytoplasm] + Fe3+ [extracellular] + H2O [cytoplasm] → ADP [cytoplasm] + Fe3+ [cytoplasm] + H+ [cytoplasm] + phosphate [cytoplasm]

33. Folate Transport via Proton Symport
   Folate [extracellular] + H+ [extracellular] ⇌ Folate [cytoplasm] + H+ [cytoplasm]

34. D-fructose transport via PEP:Pyr PTS
   D-Fructose [extracellular] + Phosphoenolpyruvate [cytoplasm] → D-Fructose 1-phosphate [cytoplasm] + Pyruvate [cytoplasm]
   Genes: Lactobacillus_rodentium_DSM_24759__.RAST.CDS.17 and Lactobacillus_rodentium_DSM_24759__.RAST.CDS.17 and Lactobacillus_rodentium_DSM_24759__.RAST.CDS.17 and unknown gene and Lactobacillus_rodentium_DSM_24759__.RAST.CDS.1445

35. Galactitol transport via PEP:Pyr PTS
   galactitol [extracellular] + Phosphoenolpyruvate [cytoplasm] → Galactitol 1-phosphate [cytoplasm] + Pyruvate [cytoplasm]
   Genes: unknown genes and Lactobacillus_rodentium_DSM_24759__.RAST.CDS.1445 and unknown genes

36. D-galactose transport via ABC system, EC 3.6.3.17
   ATP [cytoplasm] + D-Galactose [extracellular] + H2O [cytoplasm] → ADP [cytoplasm] + D-Galactose [cytoplasm] + H+ [cytoplasm] + phosphate [cytoplasm]

37. D-glucosamine transport via PEP:Pyr PTS
   D-Glucosamine [extracellular] + Phosphoenolpyruvate [cytoplasm] → D-Glucosamine 6-phosphate [cytoplasm] + Pyruvate [cytoplasm]
   Genes: Lactobacillus_rodentium_DSM_24759__.RAST.CDS.1445 and unknown gene

38. D-glucose transport via ABC system, EC 3.6.3.17
   ATP [cytoplasm] + D-glucose [extracellular] + H2O [cytoplasm] → ADP [cytoplasm] + D-glucose [cytoplasm] + H+ [cytoplasm] + phosphate [cytoplasm]

39. D-glucose transport via PEP:Pyr PTS
   D-glucose [extracellular] + Phosphoenolpyruvate [cytoplasm] → D-Glucose 6-phosphate [cytoplasm] + Pyruvate [cytoplasm]
   Genes: unknown genes and Lactobacillus_rodentium_DSM_24759__.RAST.CDS.1445 and unknown genes

40. L-glutamine transport via ABC system, EC 3.6.3.21
   ATP [cytoplasm] + L-glutamine [extracellular] + H2O [cytoplasm] → ADP [cytoplasm] + L-glutamine [cytoplasm] + H+ [cytoplasm] + phosphate [cytoplasm]
   Genes: unknown gene and Lactobacillus_rodentium_DSM_24759__.RAST.CDS.696 and Lactobacillus_rodentium_DSM_24759__.RAST.CDS.698

41. Glycyl-L-asparagine transport via ABC system
   ATP [cytoplasm] + Glycyl-L-asparagine [extracellular] + H2O [cytoplasm] → ADP [cytoplasm] + Glycyl-L-asparagine [cytoplasm] + H+ [cytoplasm] + phosphate [cytoplasm]
   Genes: Lactobacillus_rodentium_DSM_24759__.RAST.CDS.285 or Lactobacillus_rodentium_DSM_24759__.RAST.CDS.283 or Lactobacillus_rodentium_DSM_24759__.RAST.CDS.286 or Lactobacillus_rodentium_DSM_24759__.RAST.CDS.82 or Lactobacillus_rodentium_DSM_24759__.RAST.CDS.282

42. Glycyl-L-aspartate transport via ABC system
   ATP [cytoplasm] + Glycyl-L-aspartate [extracellular] + H2O [cytoplasm] → ADP [cytoplasm] + Glycyl-L-aspartate [cytoplasm] + H+ [cytoplasm] + phosphate [cytoplasm]
   Genes: Lactobacillus_rodentium_DSM_24759__.RAST.CDS.285 or Lactobacillus_rodentium_DSM_24759__.RAST.CDS.283 or Lactobacillus_rodentium_DSM_24759__.RAST.CDS.286 or Lactobacillus_rodentium_DSM_24759__.RAST.CDS.82 or Lactobacillus_rodentium_DSM_24759__.RAST.CDS.282

43. Glycine betaine transport via ABC system
   ATP [cytoplasm] + glycine betaine [extracellular] + H2O [cytoplasm] → ADP [cytoplasm] + glycine betaine [cytoplasm] + H+ [cytoplasm] + phosphate [cytoplasm]
   Genes: Lactobacillus_rodentium_DSM_24759__.RAST.CDS.358 or Lactobacillus_rodentium_DSM_24759__.RAST.CDS.357 or Lactobacillus_rodentium_DSM_24759__.RAST.CDS.424

44. sn-Glycerol 3-phosphate transport via ABC system, EC 3.6.3.20
   ATP [cytoplasm] + Glycerol 3-phosphate [extracellular] + H2O [cytoplasm] → ADP [cytoplasm] + Glycerol 3-phosphate [cytoplasm] + H+ [cytoplasm] + phosphate [cytoplasm]
   Genes: Lactobacillus_rodentium_DSM_24759__.RAST.CDS.78 or Lactobacillus_rodentium_DSM_24759__.RAST.CDS.76

45. glycerol-3-phosphate transport in via proton symport
   Glycerol 3-phosphate [extracellular] + H+ [extracellular] ⇌ Glycerol 3-phosphate [cytoplasm] + H+ [cytoplasm]
   Genes: Lactobacillus_rodentium_DSM_24759__.RAST.CDS.874

46. Gly-Cys ABC transporter
   ATP [cytoplasm] + Gly-Cys [extracellular] + H2O [cytoplasm] → ADP [cytoplasm] + Gly-Cys [cytoplasm] + H+ [cytoplasm] + phosphate [cytoplasm]
   Genes: Lactobacillus_rodentium_DSM_24759__.RAST.CDS.285 or Lactobacillus_rodentium_DSM_24759__.RAST.CDS.283 or Lactobacillus_rodentium_DSM_24759__.RAST.CDS.286 or Lactobacillus_rodentium_DSM_24759__.RAST.CDS.282 or Lactobacillus_rodentium_DSM_24759__.RAST.CDS.82

47. Glycerol Transport via Channel
   Glycerol [cytoplasm] ⇌ Glycerol [extracellular]
   Genes: Lactobacillus_rodentium_DSM_24759__.RAST.CDS.707

48. Glycyl-L-glutamine transport via ABC system
   ATP [cytoplasm] + Glycyl-L-glutamine [extracellular] + H2O [cytoplasm] → ADP [cytoplasm] + Glycyl-L-glutamine [cytoplasm] + H+ [cytoplasm] + phosphate [cytoplasm]
   Genes: Lactobacillus_rodentium_DSM_24759__.RAST.CDS.285 or Lactobacillus_rodentium_DSM_24759__.RAST.CDS.283 or Lactobacillus_rodentium_DSM_24759__.RAST.CDS.286 or Lactobacillus_rodentium_DSM_24759__.RAST.CDS.282 or Lactobacillus_rodentium_DSM_24759__.RAST.CDS.82

49. Glycyl-L-glutamate transport via ABC system
   ATP [cytoplasm] + Glycyl-L-glutamate [extracellular] + H2O [cytoplasm] → ADP [cytoplasm] + Glycyl-L-glutamate [cytoplasm] + H+ [cytoplasm] + phosphate [cytoplasm]
   Genes: Lactobacillus_rodentium_DSM_24759__.RAST.CDS.285 or Lactobacillus_rodentium_DSM_24759__.RAST.CDS.283 or Lactobacillus_rodentium_DSM_24759__.RAST.CDS.286 or Lactobacillus_rodentium_DSM_24759__.RAST.CDS.82 or Lactobacillus_rodentium_DSM_24759__.RAST.CDS.282

50. Transport of Glycylleucine by the Apical Pept1 Amino Acid Transporters
   Glycylleucine [extracellular] + H+ [extracellular] → Glycylleucine [cytoplasm] + H+ [cytoplasm]
   Genes: Lactobacillus_rodentium_DSM_24759__.RAST.CDS.285 or Lactobacillus_rodentium_DSM_24759__.RAST.CDS.283 or Lactobacillus_rodentium_DSM_24759__.RAST.CDS.286 or Lactobacillus_rodentium_DSM_24759__.RAST.CDS.82 or Lactobacillus_rodentium_DSM_24759__.RAST.CDS.282

51. Glycyl-L-methionine transport via ABC system
   ATP [cytoplasm] + Glycyl-L-methionine [extracellular] + H2O [cytoplasm] → ADP [cytoplasm] + Glycyl-L-methionine [cytoplasm] + H+ [cytoplasm] + phosphate [cytoplasm]
   Genes: Lactobacillus_rodentium_DSM_24759__.RAST.CDS.285 or Lactobacillus_rodentium_DSM_24759__.RAST.CDS.283 or Lactobacillus_rodentium_DSM_24759__.RAST.CDS.286 or Lactobacillus_rodentium_DSM_24759__.RAST.CDS.282 or Lactobacillus_rodentium_DSM_24759__.RAST.CDS.82

52. Glycyl-L-phenylalanine transport via ABC system
   ATP [cytoplasm] + Glycylphenylalanine [extracellular] + H2O [cytoplasm] → ADP [cytoplasm] + Glycylphenylalanine [cytoplasm] + H+ [cytoplasm] + phosphate [cytoplasm]
   Genes: Lactobacillus_rodentium_DSM_24759__.RAST.CDS.285 or Lactobacillus_rodentium_DSM_24759__.RAST.CDS.283 or Lactobacillus_rodentium_DSM_24759__.RAST.CDS.286 or Lactobacillus_rodentium_DSM_24759__.RAST.CDS.82 or Lactobacillus_rodentium_DSM_24759__.RAST.CDS.282

53. Glycyl-L-proline transport via ABC system
   ATP [cytoplasm] + Glycylproline [extracellular] + H2O [cytoplasm] → ADP [cytoplasm] + Glycylproline [cytoplasm] + H+ [cytoplasm] + phosphate [cytoplasm]
   Genes: Lactobacillus_rodentium_DSM_24759__.RAST.CDS.285 or Lactobacillus_rodentium_DSM_24759__.RAST.CDS.283 or Lactobacillus_rodentium_DSM_24759__.RAST.CDS.286 or Lactobacillus_rodentium_DSM_24759__.RAST.CDS.282 or Lactobacillus_rodentium_DSM_24759__.RAST.CDS.82

54. Glycyl-L-tyrosine transport via ABC system
   ATP [cytoplasm] + Glycyl-L-tyrosine [extracellular] + H2O [cytoplasm] → ADP [cytoplasm] + Glycyl-L-tyrosine [cytoplasm] + H+ [cytoplasm] + phosphate [cytoplasm]
   Genes: Lactobacillus_rodentium_DSM_24759__.RAST.CDS.285 or Lactobacillus_rodentium_DSM_24759__.RAST.CDS.283 or Lactobacillus_rodentium_DSM_24759__.RAST.CDS.286 or Lactobacillus_rodentium_DSM_24759__.RAST.CDS.82 or Lactobacillus_rodentium_DSM_24759__.RAST.CDS.282

55. Glycine Reversible Transport via Proton Symport
   Glycine [extracellular] + H+ [extracellular] ⇌ Glycine [cytoplasm] + H+ [cytoplasm]
   Genes: Lactobacillus_rodentium_DSM_24759__.RAST.CDS.1451

56. Guanosine Transport in via Proton Symport Reversible
   Guanosine [extracellular] + H+ [extracellular] ⇌ Guanosine [cytoplasm] + H+ [cytoplasm]

57. H2O Transport via Diffusion
   H2O [extracellular] ⇌ H2O [cytoplasm]

58. Heme transport via ABC system, EC 3.6.3.41
   ATP [cytoplasm] + H2O [cytoplasm] + Protoheme [extracellular] → ADP [cytoplasm] + H+ [cytoplasm] + Protoheme [cytoplasm] + phosphate [cytoplasm]

59. Mercury (Hg+2) ABC transporter
   ATP [cytoplasm] + H2O [cytoplasm] + Hg2+ [cytoplasm] → ADP [cytoplasm] + H+ [cytoplasm] + Hg2+ [extracellular] + phosphate [cytoplasm]
   Genes: Lactobacillus_rodentium_DSM_24759__.RAST.CDS.1111 or Lactobacillus_rodentium_DSM_24759__.RAST.CDS.810

60. L-histidine transport via ABC system, EC 3.6.3.21
   ATP [cytoplasm] + H2O [cytoplasm] + L-histidine [extracellular] → ADP [cytoplasm] + H+ [cytoplasm] + L-histidine [cytoplasm] + phosphate [cytoplasm]
   Genes: Lactobacillus_rodentium_DSM_24759__.RAST.CDS.442

61. Hypoxanthine Transport
   Hypoxanthine [extracellular] ⇌ Hypoxanthine [cytoplasm]
   Genes: Lactobacillus_rodentium_DSM_24759__.RAST.CDS.805 or Lactobacillus_rodentium_DSM_24759__.RAST.CDS.803

62. L-isoleucine reversible transport via proton symport
   H+ [extracellular] + L-isoleucine [extracellular] ⇌ H+ [cytoplasm] + L-isoleucine [cytoplasm]
   Genes: Lactobacillus_rodentium_DSM_24759__.RAST.CDS.1119 or Lactobacillus_rodentium_DSM_24759__.RAST.CDS.727

63. lactose transport via ABC system (import)
   ATP [cytoplasm] + H2O [cytoplasm] + Lactose [extracellular] → ADP [cytoplasm] + H+ [cytoplasm] + Lactose [cytoplasm] + phosphate [cytoplasm]

64. L-leucine reversible transport via proton symport
   H+ [extracellular] + L-leucine [extracellular] ⇌ H+ [cytoplasm] + L-leucine [cytoplasm]
   Genes: Lactobacillus_rodentium_DSM_24759__.RAST.CDS.1119 or Lactobacillus_rodentium_DSM_24759__.RAST.CDS.727

65. L-lysine reversible transport via proton symport
   H+ [extracellular] + L-lysine [extracellular] ⇌ H+ [cytoplasm] + L-lysine [cytoplasm]

66. L-Lactate Reversible Transport via Proton Symport
   H+ [extracellular] + L-lactate [extracellular] ⇌ H+ [cytoplasm] + L-lactate [cytoplasm]

67. maltose transport via ABC system, EC 3.6.3.19
   ATP [cytoplasm] + H2O [cytoplasm] + Maltose [extracellular] → ADP [cytoplasm] + H+ [cytoplasm] + Maltose [cytoplasm] + phosphate [cytoplasm]

68. maltose transport via PEP:Pyr PTS
   Maltose [extracellular] + Phosphoenolpyruvate [cytoplasm] → Maltose 6-phosphate [cytoplasm] + Pyruvate [cytoplasm]
   Genes: unknown genes and Lactobacillus_rodentium_DSM_24759__.RAST.CDS.1445

69. D-mannose transport via PEP:Pyr PTS
   D-Mannose [extracellular] + Phosphoenolpyruvate [cytoplasm] → D-Mannose 6-phosphate [cytoplasm] + Pyruvate [cytoplasm]
   Genes: Lactobacillus_rodentium_DSM_24759__.RAST.CDS.1453 or (Lactobacillus_rodentium_DSM_24759__.RAST.CDS.1454 and Lactobacillus_rodentium_DSM_24759__.RAST.CDS.1455 and unknown gene and Lactobacillus_rodentium_DSM_24759__.RAST.CDS.1455 and Lactobacillus_rodentium_DSM_24759__.RAST.CDS.1445)

70. melibiose transport via ABC system (import)
   ATP [cytoplasm] + H2O [cytoplasm] + Melibiose [extracellular] → ADP [cytoplasm] + H+ [cytoplasm] + Melibiose [cytoplasm] + phosphate [cytoplasm]

71. L-methionyl-L-alanine transport via ABC system
   ATP [cytoplasm] + H2O [cytoplasm] + L-methionyl-L-alanine [extracellular] → ADP [cytoplasm] + H+ [cytoplasm] + L-methionyl-L-alanine [cytoplasm] + phosphate [cytoplasm]
   Genes: Lactobacillus_rodentium_DSM_24759__.RAST.CDS.285 or Lactobacillus_rodentium_DSM_24759__.RAST.CDS.283 or Lactobacillus_rodentium_DSM_24759__.RAST.CDS.286 or Lactobacillus_rodentium_DSM_24759__.RAST.CDS.82 or Lactobacillus_rodentium_DSM_24759__.RAST.CDS.282

72. D-methionine transport via ABC system
   ATP [cytoplasm] + H2O [cytoplasm] + D-Methionine [extracellular] → ADP [cytoplasm] + H+ [cytoplasm] + D-Methionine [cytoplasm] + phosphate [cytoplasm]
   Genes: unknown gene and Lactobacillus_rodentium_DSM_24759__.RAST.CDS.1039 and Lactobacillus_rodentium_DSM_24759__.RAST.CDS.1037

73. L-methionine S-oxide transport via ABC system
   ATP [cytoplasm] + H2O [cytoplasm] + L-Methionine Sulfoxide [extracellular] → ADP [cytoplasm] + H+ [cytoplasm] + L-Methionine Sulfoxide [cytoplasm] + phosphate [cytoplasm]
   Genes: Lactobacillus_rodentium_DSM_24759__.RAST.CDS.1037 and Lactobacillus_rodentium_DSM_24759__.RAST.CDS.1039 and unknown gene

74. L-methionine R-oxide transport via ABC system
   ATP [cytoplasm] + H2O [cytoplasm] + L-methionine-R-sulfoxide [extracellular] → ADP [cytoplasm] + H+ [cytoplasm] + L-methionine-R-sulfoxide [cytoplasm] + phosphate [cytoplasm]
   Genes: Lactobacillus_rodentium_DSM_24759__.RAST.CDS.1039 and unknown gene and Lactobacillus_rodentium_DSM_24759__.RAST.CDS.1037

75. L-methionine transport via ABC system
   ATP [cytoplasm] + H2O [cytoplasm] + L-methionine [extracellular] → ADP [cytoplasm] + H+ [cytoplasm] + L-methionine [cytoplasm] + phosphate [cytoplasm]
   Genes: Lactobacillus_rodentium_DSM_24759__.RAST.CDS.1037 and Lactobacillus_rodentium_DSM_24759__.RAST.CDS.1039 and unknown gene

76. Menaquinone secretion (menaquinone 7)
   Menaquinone 7 [extracellular] → Menaquinone 7 [cytoplasm]

77. mannitol transport via PEP:Pyr PTS
   D-Mannitol [extracellular] + Phosphoenolpyruvate [cytoplasm] → D-Mannitol 1-phosphate [cytoplasm] + Pyruvate [cytoplasm]
   Genes: unknown genes and Lactobacillus_rodentium_DSM_24759__.RAST.CDS.1445 and unknown gene

78. manganese transport in via proton symport
   H+ [extracellular] + Mn2+ [extracellular] → H+ [cytoplasm] + Mn2+ [cytoplasm]
   Genes: Lactobacillus_rodentium_DSM_24759__.RAST.CDS.1279

79. Nicotinic acid transport by proton symport reversible
   H+ [cytoplasm] + Nicotinate [cytoplasm] ⇌ H+ [extracellular] + Nicotinate [extracellular]

80. Sodium Proton Antiporter (H:Na Is 1:1)
   H+ [extracellular] + Sodium [cytoplasm] ⇌ H+ [cytoplasm] + Sodium [extracellular]
   Genes: Lactobacillus_rodentium_DSM_24759__.RAST.CDS.1176 or Lactobacillus_rodentium_DSM_24759__.RAST.CDS.787 or ((Lactobacillus_rodentium_DSM_24759__.RAST.CDS.1176 or Lactobacillus_rodentium_DSM_24759__.RAST.CDS.787) and unknown gene)

81. Transport of Ammonium ion, EC 3.2.1.18
   Ammonium [extracellular] ⇌ Ammonium [cytoplasm]

82. O2 transport in via diffusion
   O2 [extracellular] → O2 [cytoplasm]

83. Lead (Pb+2) ABC transporter
   ATP [cytoplasm] + H2O [cytoplasm] + Lead [cytoplasm] → ADP [cytoplasm] + H+ [cytoplasm] + Lead [extracellular] + phosphate [cytoplasm]
   Genes: Lactobacillus_rodentium_DSM_24759__.RAST.CDS.1111 or Lactobacillus_rodentium_DSM_24759__.RAST.CDS.810

84. L-phenylalanine reversible transport via proton symport
   H+ [extracellular] + L-phenylalanine [extracellular] ⇌ H+ [cytoplasm] + L-phenylalanine [cytoplasm]

85. phosphate transport via ABC system, EC 3.6.3.27
   ATP [cytoplasm] + H2O [cytoplasm] + phosphate [extracellular] → ADP [cytoplasm] + H+ [cytoplasm] + 2 phosphate [cytoplasm]
   Genes: Lactobacillus_rodentium_DSM_24759__.RAST.CDS.688 and Lactobacillus_rodentium_DSM_24759__.RAST.CDS.689 and Lactobacillus_rodentium_DSM_24759__.RAST.CDS.687 and (Lactobacillus_rodentium_DSM_24759__.RAST.CDS.686 or Lactobacillus_rodentium_DSM_24759__.RAST.CDS.685)

86. Pantothenate transport via ECF transporter
   ATP [cytoplasm] + H2O [cytoplasm] + (R)-Pantothenate [extracellular] → ADP [cytoplasm] + H+ [cytoplasm] + phosphate [cytoplasm] + (R)-Pantothenate [cytoplasm]

87. Transport of Proline via Pat4
   L-proline [extracellular] ⇌ L-proline [cytoplasm]
   Genes: Lactobacillus_rodentium_DSM_24759__.RAST.CDS.264

88. L-proline transport via ABC system
   ATP [cytoplasm] + H2O [cytoplasm] + L-proline [extracellular] → ADP [cytoplasm] + H+ [cytoplasm] + phosphate [cytoplasm] + L-proline [cytoplasm]
   Genes: Lactobacillus_rodentium_DSM_24759__.RAST.CDS.358 or Lactobacillus_rodentium_DSM_24759__.RAST.CDS.357 or Lactobacillus_rodentium_DSM_24759__.RAST.CDS.424

89. L proline transport in via proton symport
   H+ [extracellular] + L-proline [extracellular] → H+ [cytoplasm] + L-proline [cytoplasm]
   Genes: Lactobacillus_rodentium_DSM_24759__.RAST.CDS.264

90. raffinose transport via ABC system (import)
   ATP [cytoplasm] + H2O [cytoplasm] + Raffinose [extracellular] → ADP [cytoplasm] + H+ [cytoplasm] + phosphate [cytoplasm] + Raffinose [cytoplasm]

91. riboflavin transport in via proton symport reversible
   H+ [extracellular] + Riboflavin [extracellular] ⇌ H+ [cytoplasm] + Riboflavin [cytoplasm]
   Genes: Lactobacillus_rodentium_DSM_24759__.RAST.CDS.961

92. salicin transport via PEP:Pyr PTS
   Phosphoenolpyruvate [cytoplasm] + Salicin [extracellular] → Pyruvate [cytoplasm] + Salicin 6-phosphate [cytoplasm]
   Genes: unknown genes and Lactobacillus_rodentium_DSM_24759__.RAST.CDS.1445

93. D sorbitol transport via PEPPyr PTS
   Phosphoenolpyruvate [cytoplasm] + D-glucitol [extracellular] → Pyruvate [cytoplasm] + D-Sorbitol 6-phosphate [cytoplasm]
   Genes: unknown genes and Lactobacillus_rodentium_DSM_24759__.RAST.CDS.1445 and unknown genes

94. L-serine reversible transport via proton symport
   H+ [extracellular] + L-serine [extracellular] ⇌ H+ [cytoplasm] + L-serine [cytoplasm]
   Genes: Lactobacillus_rodentium_DSM_24759__.RAST.CDS.1451

95. Siroheme transport via ABC system
   ATP [cytoplasm] + H2O [cytoplasm] + Siroheme [extracellular] → ADP [cytoplasm] + H+ [cytoplasm] + phosphate [cytoplasm] + Siroheme [cytoplasm]

96. sulfate transport in via proton symport
   H+ [extracellular] + sulfate [extracellular] ⇌ H+ [cytoplasm] + sulfate [cytoplasm]

97. spermidine transport via ABC system, EC 3.6.3.31
   ATP [cytoplasm] + H2O [cytoplasm] + Spermidine [extracellular] → ADP [cytoplasm] + H+ [cytoplasm] + phosphate [cytoplasm] + Spermidine [cytoplasm]

98. succinate transport via proton symport
   H+ [extracellular] + Succinate [extracellular] ⇌ H+ [cytoplasm] + Succinate [cytoplasm]

99. sucrose transport via PEP:Pyr PTS, EC 2.7.1.69
   Phosphoenolpyruvate [cytoplasm] + Sucrose [extracellular] → Pyruvate [cytoplasm] + Sucrose 6-phosphate [cytoplasm]
   Genes: Lactobacillus_rodentium_DSM_24759__.RAST.CDS.1278 and Lactobacillus_rodentium_DSM_24759__.RAST.CDS.1278 and Lactobacillus_rodentium_DSM_24759__.RAST.CDS.1445 and unknown gene

100. thiamine transport via ABC system
   ATP [cytoplasm] + H2O [cytoplasm] + Thiamin [extracellular] → ADP [cytoplasm] + H+ [cytoplasm] + phosphate [cytoplasm] + Thiamin [cytoplasm]
   Genes: Lactobacillus_rodentium_DSM_24759__.RAST.CDS.1140 and Lactobacillus_rodentium_DSM_24759__.RAST.CDS.1141 and unknown gene

101. L-threonine reversible transport via proton symport
   H+ [extracellular] + L-threonine [extracellular] ⇌ H+ [cytoplasm] + L-threonine [cytoplasm]

102. trehalose transport via PEP:Pyr PTS, EC 2.7.1.69
   Phosphoenolpyruvate [cytoplasm] + Trehalose [extracellular] → Pyruvate [cytoplasm] + alpha,alpha-Trehalose 6-phosphate [cytoplasm]
   Genes: Lactobacillus_rodentium_DSM_24759__.RAST.CDS.1445 and unknown genes

103. L-tryptophan reversible transport via proton symport
   H+ [extracellular] + L-tryptophan [extracellular] ⇌ H+ [cytoplasm] + L-tryptophan [cytoplasm]

104. L-tyrosine reversible transport via proton symport
   H+ [extracellular] + L-tyrosine [extracellular] ⇌ H+ [cytoplasm] + L-tyrosine [cytoplasm]

105. uracil transport in via proton symport reversible
   H+ [extracellular] + uracil [extracellular] ⇌ H+ [cytoplasm] + uracil [cytoplasm]

106. L-valine reversible transport via proton symport
   H+ [extracellular] + L-valine [extracellular] ⇌ H+ [cytoplasm] + L-valine [cytoplasm]
   Genes: Lactobacillus_rodentium_DSM_24759__.RAST.CDS.1119 or Lactobacillus_rodentium_DSM_24759__.RAST.CDS.727

107. Major Facilitator(MFS) TCDB:2.A.1.14.6
   Chloride [extracellular] ⇌ Chloride [cytoplasm]

108. Copper transport via ABC system, EC 3.6.3.4
   ATP [cytoplasm] + Cu2+ [extracellular] + H2O [cytoplasm] → ADP [cytoplasm] + Cu2+ [cytoplasm] + H+ [cytoplasm] + phosphate [cytoplasm]
   Genes: Lactobacillus_rodentium_DSM_24759__.RAST.CDS.1111 or Lactobacillus_rodentium_DSM_24759__.RAST.CDS.810

109. Copper export via ATPase, EC 3.6.3, 3.6.3.4
   ATP [cytoplasm] + Cu2+ [cytoplasm] + H2O [cytoplasm] → ADP [cytoplasm] + Cu2+ [extracellular] + H+ [cytoplasm] + phosphate [cytoplasm]
   Genes: Lactobacillus_rodentium_DSM_24759__.RAST.CDS.810 or Lactobacillus_rodentium_DSM_24759__.RAST.CDS.1111

110. magnesium transport via ABC system, EC 3.6.3.2
   ATP [cytoplasm] + H2O [cytoplasm] + magnesium [extracellular] → ADP [cytoplasm] + H+ [cytoplasm] + magnesium [cytoplasm] + phosphate [cytoplasm]

111. magnesium transport in/out via permease (no H+)
   magnesium [cytoplasm] ⇌ magnesium [extracellular]
   Genes: Lactobacillus_rodentium_DSM_24759__.RAST.CDS.840

Subsystem: Transport, extracellular